EMBL GEMs Nocardia miyunensis NBRC 108239: Membrane bioenergetics
Organism: Nocardia miyunensis NBRC 108239
3 reactions and 2 genes.
The model file names no subsystems; reactions are grouped by the subsystem or pathway that their identifiers have in BiGG, VMH, KEGG or MetaCyc, so a group may be only a fragment of its pathway.

1. FMN reductase  NADPH dependent
   FMN + H+ + NADPH => NADP+ + Flavin mononucleotide reduced  (cytosol)
   Genes: WP_067669164.1

2. Menauinol oxidase  72 protons
   4 H+ [cytosol] + 0.5 O2 [cytosol] + Menaquinol 7 [cytosol] => H2O [cytosol] + 4 H+ [extracellular space] + Menaquinone 7 [cytosol]

3. NADH dehydrogenase  Menaquinone 7  no proton
   H+ + NADH + Menaquinone 7 => NAD+ + Menaquinol 7  (cytosol)
   Genes: WP_067669013.1